One subsystem of 2666100.4 (emmamglass/Bacterial_Pathogens_GENRE_Database), a genome-scale metabolic model of Neisseria brasiliensis: 12 reactions and 11 genes.
The model file names no subsystems; reactions are grouped by the subsystem or pathway that their identifiers have in BiGG, VMH, KEGG or MetaCyc, so a group may be only a fragment of its pathway.
The model names genes by KEGG entries, such as nbl:GJV52_10165. These are probably homologs, not this organism's own genes.

1. Cdp-Me Kinase, EC 2.7.1.148
   4--cytidine5-diphospho-2-C-methyl-D-erythritol + ATP <-> 2-phospho-4--cytidine5-diphospho-2-C-methyl-D-erythritol + ADP + H+  (cytosol)
   Genes: nbl:GJV52_10165

2. 1-Deoxy-D-xylulose-5-phosphate isomeroreductase, EC 1.1.1.267
   NADP + 2-C-methyl-D-erythritol4-phosphate <-> NADPH + H+ + 1-deoxy-D-xylulose5-phosphate  (cytosol)
   Genes: nbl:GJV52_04800

3. 2-C-methyl-D-erythritol 2,4-cyclodiphosphate synthase, EC 4.6.1.12
   2-C-methyl-D-erythritol2-4-cyclodiphosphate + CMP -> 2-phospho-4--cytidine5-diphospho-2-C-methyl-D-erythritol  (cytosol)
   Genes: nbl:GJV52_09910

4. (E)-4-hydroxy-3-methylbut-2-en-1-yl-diphosphate:oxidized ferredoxin, EC 1.17.7.1
   2 H+ + 2-C-methyl-D-erythritol2-4-cyclodiphosphate + 2 Reducedferredoxin <-> H2O + 1-Hydroxy-2-methyl-2-butenyl 4-diphosphate + 2 Oxidizedferredoxin  (cytosol)
   Genes: nbl:GJV52_10610

5. (E)-4-hydroxy-3-methylbut-2-en-1-yl diphosphate reductase, EC 1.17.1.2
   1-Hydroxy-2-methyl-2-butenyl 4-diphosphate + NADH + H+ -> H2O + NAD + DMAPP  (cytosol)
   Genes: nbl:GJV52_03340 or sth:STH1670

6. (2E,6E)-farnesyl diphosphate synthetase, EC 2.5.1.1
   DMAPP + Isopentenyldiphosphate -> PPi + H+ + Geranyldiphosphate  (cytosol)
   Genes: nbl:GJV52_05125

7. (2E,6E)-farnesyl diphosphate synthase, EC 2.5.1.10
   Isopentenyldiphosphate + Geranyldiphosphate -> Farnesyldiphosphate + PPi + H+  (cytosol)
   Genes: nbl:GJV52_05125

8. (2E,6E)-Farnesyl-Diphosphate:Isopentenyl-Diphosphate Farnesyltranstransferase (Adding 5 Isopentenyl Units), EC 2.5.1.90
   5 Isopentenyldiphosphate + Farnesyldiphosphate -> Farnesylfarnesylgeraniol + 5 PPi + 5 H+  (cytosol)
   Genes: nbl:GJV52_07720

9. (E)-4-hydroxy-3-methylbut-2-en-1-yl diphosphate reductase, EC 1.17.1.2
   NADPH + H+ + 1-Hydroxy-2-methyl-2-butenyl 4-diphosphate -> H2O + NADP + Isopentenyldiphosphate  (cytosol)
   Genes: nbl:GJV52_03340 or sth:STH1670

10. Di-Trans,Poly-Cis-Decaprenyl-Diphosphate:Isopentenyl-Diphosphate, EC 2.5.1.31
   trans,trans,cis-Geranylgeranyl diphosphate + 7 Isopentenyldiphosphate -> 7 PPi + 7 H+ + Bactoprenyl diphosphate  (cytosol)
   Genes: nbl:GJV52_04810

11. CAAX protease, EC 3.4.22.-, 3.4.24.84
   S-Farnesyl protein + H2O <-> Peptide + Protein C-terminal S-farnesyl-L-cysteine  (cytosol)
   Genes: blq:L21SP5_00006

12. Protein-S Isoprenylcysteine O-Methyltransferase, EC 2.1.1.100
   Protein C-terminal S-farnesyl-L-cysteine + S-Adenosyl-L-methionine <-> Protein C-terminal S-farnesyl-L-cysteine methyl ester + S-Adenosyl-homocysteine  (cytosol)
   Genes: xom:XOO0023

Subsystem: Terpenoid backbone biosynthesis